Organism: Ceratophyllum demersum
Source: MapMan bin assignment (PLAZA 5.0)

Xylosyltransferase (4):
CDE02G1887, CDE02G2598, CDE03G0173, CDE06G0187

MapMan bin: Cell wall organisation > pectin > xylogalacturonan > biosynthesis
Identifier: 21.3.4.1
Parent bin: Cell wall organisation > pectin > xylogalacturonan
Child terms with annotated genes: Cell wall organisation > pectin > xylogalacturonan > biosynthesis > xylogalacturonan xylosyltransferase (4)
